A KEGG organism pathway
Organism: Oceaniferula spumae (Prokaryotes > Bacteria > Verrucomicrobiota > Oceaniferula)
Projected from a reference pathway through KEGG orthologs, so not all of it need apply to this organism.

Reaction sequence 1 (genes listed for only part of it)
Step 1: Acetyl-CoA + Oxaloacetate <=> Citrate. Citrate + CoA <=> Acetyl-CoA + H2O + Oxaloacetate (R00351, EC 2.3.3.5). Catalysed by 2-methylcitrate synthase: NT6N_20830.
Step 2: Citrate <=> cis-Aconitate. Citrate <=> cis-Aconitate + H2O (R01325, EC 4.2.1.3). Catalysed by aconitate hydratase 2 / 2-methylisocitrate dehydratase: acnB (NT6N_05810); aconitate hydratase A / 2-methylisocitrate dehydratase: acnA (NT6N_05820).
Step 3: cis-Aconitate <=> Isocitrate. Isocitrate <=> cis-Aconitate + H2O (R01900, EC 4.2.1.3). Catalysed by aconitate hydratase 2 / 2-methylisocitrate dehydratase: acnB; aconitate hydratase A / 2-methylisocitrate dehydratase: acnA.
Step 4: Isocitrate => Glyoxylate. Reaction R00479. No gene is listed for this step.
Step 5: Acetyl-CoA + Glyoxylate => (S)-Malate. Reaction R00472 or R00473 then R10612. No gene is listed for this step.
Step 6: (S)-Malate <=> Oxaloacetate. (S)-Malate + NAD+ <=> Oxaloacetate + NADH + H+ (R00342, EC 1.1.1.37). Catalysed by malate dehydrogenase: mdh (NT6N_40350).

Further reactions
- Acetyl-CoA => Acetoacetyl-CoA. 2 Acetyl-CoA <=> CoA + Acetoacetyl-CoA (R00238, EC 2.3.1.9). Catalysed by acetyl-CoA C-acetyltransferase: NT6N_06820.
- 2-Phosphoglycolate => Glycolate. 2-Phosphoglycolate + H2O <=> Glycolate + Orthophosphate (R01334, EC 3.1.3.18). Catalysed by phosphoglycolate phosphatase: gph (NT6N_10140), NT6N_25300, NT6N_26700, NT6N_31340.
- Glycolate + Oxygen <=> Glyoxylate + Hydrogen peroxide (R00475, EC 1.1.3.15). Catalysed by glycolate dehydrogenase FAD-linked subunit: glcD-1 (NT6N_25090).
- Glycine => L-Serine. 5,10-Methylenetetrahydrofolate + Glycine + H2O <=> Tetrahydrofolate + L-Serine (R00945, EC 2.1.2.1). Catalysed by glycine hydroxymethyltransferase: NT6N_38810.
- Hydroxypyruvate => D-Glycerate. D-Glycerate + NAD+ <=> Hydroxypyruvate + NADH + H+ (R01388, EC 1.1.1.29). Catalysed by glycerate dehydrogenase: hprA (NT6N_01780).
- Glycine => Ammonia. Glycine + Tetrahydrofolate + NAD+ <=> 5,10-Methylenetetrahydrofolate + Ammonia + CO2 + NADH + H+ (R01221, EC 1.4.1.27). Catalysed by glycine cleavage system P protein (glycine dehydrogenase): gcvP (NT6N_07400); dihydrolipoyl dehydrogenase: NT6N_08010, lpdA2 (NT6N_31500); glycine cleavage system T protein (aminomethyltransferase): gcvT (NT6N_07420); glycine cleavage system H protein: gcvH (NT6N_07410).
- Glycolate => Glyoxylate. Glycolate + Acceptor <=> Glyoxylate + Reduced acceptor (R00476, EC 1.1.99.14). Catalysed by glycolate dehydrogenase FAD-linked subunit: glcD-1.
- Glycolate <=> Glyoxylate. Glycolate + NAD+ <=> Glyoxylate + NADH + H+ (R00717, EC 1.1.1.29). Catalysed by glycerate dehydrogenase: hprA.
- L-Glutamate => L-Glutamine. ATP + L-Glutamate + Ammonia <=> ADP + Orthophosphate + L-Glutamine (R00253, EC 6.3.1.2). Catalysed by glutamine synthetase: NT6N_02410.
- L-Glutamine + 2-Oxoglutarate => L-Glutamate. 2 L-Glutamate + 2 Oxidized ferredoxin <=> L-Glutamine + 2-Oxoglutarate + 2 Reduced ferredoxin + 2 H+ (R00021, EC 1.4.7.1). Catalysed by glutamate synthase (ferredoxin): NT6N_04870.
- Hydroxypyruvate <=> 2-Hydroxy-3-oxopropanoate (R01394, EC 5.3.1.22). Catalysed by hydroxypyruvate isomerase: NT6N_13350, NT6N_15760.
- D-Glycerate <=> 2-Hydroxy-3-oxopropanoate. D-Glycerate + NAD+ <=> 2-Hydroxy-3-oxopropanoate + NADH + H+ (R01745, EC 1.1.1.60). Catalysed by 2-hydroxy-3-oxopropionate reductase: NT6N_00270, NT6N_25430.
- D-Glycerate <=> 2-Hydroxy-3-oxopropanoate. D-Glycerate + NADP+ <=> 2-Hydroxy-3-oxopropanoate + NADPH + H+ (R01747, EC 1.1.1.60). Catalysed by 2-hydroxy-3-oxopropionate reductase: NT6N_00270, NT6N_25430.
- D-Glycerate => 2-Phospho-D-glycerate. D-Glycerate + ATP <=> 2-Phospho-D-glycerate + ADP (R08572, EC 2.7.1.165). Catalysed by glycerate 2-kinase: NT6N_34060.
- Acetate => Acetyl-CoA. ATP + Acetate + CoA <=> AMP + Diphosphate + Acetyl-CoA (R00235, EC 6.2.1.1). Catalysed by acetyl-CoA synthetase: acsA (NT6N_27190).
- 4-Hydroxy-2-oxoglutarate <=> Pyruvate + Glyoxylate (R00470, EC 4.1.3.42). Catalysed by 2-dehydro-3-deoxyphosphogluconate aldolase / (4S)-4-hydroxy-2-oxoglutarate aldolase: NT6N_20600.
- N-Formylderivatives => Formate. 10-Formyltetrahydrofolate + H2O <=> Formate + Tetrahydrofolate (R00944, EC 3.5.1.10). Catalysed by formyltetrahydrofolate deformylase: purU (NT6N_04900).

The pathway described above: Glyoxylate and dicarboxylate metabolism - Oceaniferula spumae
KEGG pathway osu00630
Class: Metabolism > Carbohydrate metabolism

Modules complete in this genome
- Glycine cleavage system (M00621)
